3,8-divinyl-chlorophyllide a biosynthesis I (aerobic, light-dependent)

Organism: Camptotheca acuminata
Source: CacuminataCyc enzyme list, placed on PMN pathways by enzyme name (computationally predicted pathway/genome database)

Reaction steps:
1. uroporphyrinogen-III + 4 H+ => coproporphyrinogen III + 4 CO2 (EC 4.1.1.37; UROGENDECARBOX-RXN)
   enzyme: uroporphyrinogen decarboxylase, encoded by CACGENE13139, CACGENE00019
2. coproporphyrinogen III + dioxygen + 2 H+ => protoporphyrinogen IX + 2 CO2 + 2 H2O (EC 1.3.3.3; RXN0-1461)
   enzyme: coproporphyrinogen III oxidase, encoded by CACGENE13012, CACGENE13014
3. protoporphyrinogen IX + 3 dioxygen => protoporphyrin IX + 3 hydrogen peroxide (EC 1.3.3.4; PROTOPORGENOXI-RXN)
   enzyme: protoporphyrinogen oxidase, encoded by CACGENE12323, CACGENE22260
4. ATP + protoporphyrin IX + Mg2+ + H2O => 3 H+ + Mg-protoporphyrin + phosphate + ADP (EC 6.6.1.1; RXN1F-20)
   enzyme: magnesium chelatase, encoded by CACGENE08139, CACGENE27005, CACGENE16687, CACGENE05125, CACGENE25120, CACGENE25175
5. S-adenosyl-L-methionine + Mg-protoporphyrin => S-adenosyl-L-homocysteine + magnesium-protoporphyrin IX 13-monomethyl ester (EC 2.1.1.11; RXN-MG-PROTOPORPHYRIN-METHYLESTER-SYN)
   no enzyme is linked to this step in the database
6. magnesium-protoporphyrin IX 13-monomethyl ester + dioxygen + NADPH + H+ => 131-hydroxy-magnesium-protoporphyrin IX 13-monomethyl ester + NADP+ + H2O (EC 1.14.13.81; RXN-5282)
   no enzyme is linked to this step in the database
7. 131-hydroxy-magnesium-protoporphyrin IX 13-monomethyl ester + NADPH + H+ + dioxygen => 131-oxo-magnesium-protoporphyrin IX 13-monomethyl ester + NADP+ + 2 H2O (EC 1.14.13.81; RXN-5283)
   no enzyme is linked to this step in the database
8. 131-oxo-magnesium-protoporphyrin IX 13-monomethyl ester + dioxygen + NADPH => 3,8-divinyl protochlorophyllide a + NADP+ + 2 H2O (EC 1.14.13.81; RXN-5284)
   no enzyme is linked to this step in the database
9. 3,8-divinyl protochlorophyllide a + NADPH + H+ + hν => NADP+ + 3,8-divinyl chlorophyllide a (EC 1.3.1.33; RXN-5285)
   no enzyme is linked to this step in the database

Genes (12): CACGENE13139, CACGENE00019, CACGENE13012, CACGENE13014, CACGENE12323, CACGENE22260, CACGENE08139, CACGENE27005, CACGENE16687, CACGENE05125, CACGENE25120, CACGENE25175

Identifier: CHLOROPHYLL-SYN
Synonyms: light-dependent aerobic 3,8-divinyl-chlorophyllide a biosynthesis I; light-dependent aerobic chlorophyllide a biosynthesis I
Pathway class: Chlorophyllide a Biosynthesis
Linked pathways: chlorophyllide a -> chlorophyll a biosynthesis I; uroporphyrinogen-III -> tetrapyrrole biosynthesis I (from glutamate)
Evidence in the reference record: computational, experimental
References: PMID 1392602, 7889936, 20127142, 8616232

Summary (from the reference record of this pathway):
General Information: Chlorophyll is a green photosynthetic pigment found in photosynthetic plants, algae, and bacteria. Its name is derived from ancient Greek: chloros = green and phyllon = leaf. Chlorophyll absorbs mostly in the blue and, to a lesser extent, red portions of the electromagnetic spectrum, hence its intense green color. There are several variants of chlorophyll (for example, see chlorophyll cycle for the biosynthesis of chlorophyll b and bacteriochlorophyll a biosynthesis for the biosynthesis of bacteriochlorophyll a). T This pathway describes the formation of chlorophyllide a, an important intermediate in the biosynthesis of all chlorophylls. About This Pathway The biosynthetic pathway of chlorophylls begins with the condensation of eight molecules of 5-aminolevulinate (ALA, originating from L-glutamate) to uroporphyrinogen-III, the first cyclic tetrapyrrole (see tetrapyrrole biosynthesis I (from glutamate)). This compound is then sequentially converted to protoporphyrin IX, which is the branch-point intermediate to hemes and chlorophylls. The incorporation of Mg2+ into protoporphyrin IX occurs at the next step, resulting in the formation of Mg-protoporphyrin (MgP). A methyl transferase subsequently converts MgP into magnesium-protoporphyrin IX 13-monomethyl ester (MgPMME), which is the substrate for a cyclase reaction, involving molecular oxygen. The cyclase forms 3,8-divinyl protochlorophyllide a, an intermediate that contains a fifth ring (ring E), characteristic of all chlorophylls. Finally, a combined action by 3,8-divinyl protochlorophyllide a 8-vinyl-reductase (NADPH) and protochlorophyllide oxidoreductase results in the light-dependent formation of chlorophyllide a. This biosynthetic pathway, which occurs in all aerobic photosynthetic organisms, has been described through genetic analysis of bacterial mutants and in vitro reconstitution of individual reactions [PMID 9442890, 12242396, 14617630].
